1-deoxy-D-xylulose 5-phosphate biosynthesis in Trema andersonii

Class: Metabolic intermediate biosynthesis. Proteins placed by automatic annotation (unreviewed entries).

Sub-pathway: 1-deoxy-D-xylulose 5-phosphate from D-glyceraldehyde 3-phosphate and pyruvate
Step 1 of 1: 1-deoxy-D-xylulose-5-phosphate synthase (EC 2.2.1.7). Genes: PanDXS2 (PanWU01x14_293270, A0A2P5AWN9), PanDXS3 (PanWU01x14_243640, A0A2P5BFF9), PanDXS4 (PanWU01x14_170170, A0A2P5CA67), PanDXS1 (PanWU01x14_007090, A0A2P5E3Z5)
  D-glyceraldehyde 3-phosphate + pyruvate + H(+) = 1-deoxy-D-xylulose 5-phosphate + CO2 [RHEA:12605]
